Entner-Doudoroff pathway in Acidisoma PAMC 29798

Genome GCF_030252425.1 (Alphaproteobacteria); 1 of 1 orthologous groups present.

- Eda, 2-keto-3-deoxy-6-phosphogluconate aldolase (COG0800; EC 4.1.2.14): QP803_RS09435 (WP_284947512.1, 210 aa), QP803_RS21360 (WP_284945501.1, 208 aa)
  2-dehydro-3-deoxy-6-phospho-D-gluconate = D-glyceraldehyde 3-phosphate + pyruvate
